Adenosylcobalamin biosynthesis in Sedimentitalea arenosa

Class: Cofactor biosynthesis. Proteins placed by automatic annotation (unreviewed entries).

Sub-pathway: cob(II)yrinate a,c-diamide from precorrin-2 (aerobic route)
Step 9 of 10: hydrogenobyrinic acid a,c-diamide synthase (glutamine-hydrolyzing) (EC 6.3.5.9). Genes: cobB (JF290_04950, A0A8J7IHX7)
  hydrogenobyrinate + 2 L-glutamine + 2 ATP + 2 H2O = hydrogenobyrinate a,c-diamide + 2 L-glutamate + 2 ADP + 2 phosphate + 2 H(+) [RHEA:12544]

Sub-pathway: adenosylcobalamin from cob(II)yrinate a,c-diamide
Step 2 of 7: corrinoid adenosyltransferase (EC 2.5.1.17). Genes: cobO (JF290_04925, A0A8J7ISY0)
  2 cob(II)yrinate a,c diamide + reduced [electron-transfer flavoprotein] + 2 ATP = 2 adenosylcob(III)yrinate a,c-diamide + 2 triphosphate + oxidized [electron-transfer flavoprotein] + 3 H(+) [RHEA:11528]
  2 cob(II)alamin + reduced [electron-transfer flavoprotein] + 2 ATP = 2 adenosylcob(III)alamin + 2 triphosphate + oxidized [electron-transfer flavoprotein] + 3 H(+) [RHEA:28671]
Step 2 of 7: corrinoid adenosyltransferase (EC 2.5.1.17). Genes: JF290_14270 (A0A8J7JB95)
  2 cob(II)alamin + reduced [electron-transfer flavoprotein] + 2 ATP = 2 adenosylcob(III)alamin + 2 triphosphate + oxidized [electron-transfer flavoprotein] + 3 H(+) [RHEA:28671]
  2 cob(II)yrinate a,c diamide + reduced [electron-transfer flavoprotein] + 2 ATP = 2 adenosylcob(III)yrinate a,c-diamide + 2 triphosphate + oxidized [electron-transfer flavoprotein] + 3 H(+) [RHEA:11528]
Step 5 of 7: adenosylcobinamide-phosphate guanylyltransferase (EC 2.7.7.62); adenosylcobinamide kinase (EC 2.7.1.156). Genes: cobU (JF290_06625, A0A8J7LVQ7)
  adenosylcob(III)inamide phosphate + GTP + H(+) = adenosylcob(III)inamide-GDP + diphosphate [RHEA:22712]
  adenosylcob(III)inamide + GTP = adenosylcob(III)inamide phosphate + GDP + H(+) [RHEA:15765]
  adenosylcob(III)inamide + ATP = adenosylcob(III)inamide phosphate + ADP + H(+) [RHEA:15769]
Step 7 of 7: adenosylcobinamide-GDP ribazoletransferase (EC 2.7.8.26). Genes: cobS (JF290_02490, A0A8J7IJA1)
  alpha-ribazole 5'-phosphate + adenosylcob(III)inamide-GDP = adenosylcob(III)alamin 5'-phosphate + GMP + H(+) [RHEA:23560]
  alpha-ribazole + adenosylcob(III)inamide-GDP = adenosylcob(III)alamin + GMP + H(+) [RHEA:16049]

Not placed at a step:
Member: threonine-phosphate decarboxylase (EC 4.1.1.81). Genes: JF290_11505 (A0A8J7IJ65)
  O-phospho-L-threonine + H(+) = (R)-1-aminopropan-2-yl phosphate + CO2 [RHEA:11492]
Other members. Genes: cobM (JF290_04955, A0A8J7IJQ7), cobD (JF290_11510, A0A8J7IKZ3), cbiE (JF290_04965, A0A8J7J3L2), cobJ (JF290_04975, A0A8J7J628), JF290_04980 (A0A8J7J8J4), cobQ (JF290_04930, A0A8J7LQI7), JF290_04985 (A0A8J7LRH3), JF290_04970 (A0A8J7LVG4)
